UDP-alpha-D-xylose biosynthesis in Rhodotorula toruloides NP11

Class: Nucleotide-sugar biosynthesis. Proteins placed by automatic annotation (unreviewed entries).

Sub-pathway: UDP-alpha-D-xylose from UDP-alpha-D-glucuronate
Step 1 of 1: UDP-glucuronate decarboxylase (EC 4.1.1.35). Genes: RHTO_03041 (M7XYF1)
  UDP-alpha-D-glucuronate + H(+) = UDP-alpha-D-xylose + CO2 [RHEA:23916]
